One subsystem of ecModel_batch_curated (Yeast-Species-GEMs, ec_Zygosaccharomyces_rouxii_GEM), a genome-scale metabolic model of Zygosaccharomyces rouxii: 19 reactions and 11 genes.

1. aldehyde dehydrogenase (3-aminopropanal, NAD), EC 1.2.1.3
   3-aminopropanal + H2O + NAD -> beta-alanine + 2 H+ + NADH  (cytoplasm)
   Genes: ZYRO0A07216g [C5DPY8_ZYGRC] or C5DPZ0_ZYGRC

2. aldehyde dehydrogenase (acetaldehyde, NADP), EC 1.2.1.4
   acetaldehyde + H2O + NADP(+) -> acetate + 2 H+ + NADPH  (cytoplasm)
   Genes: C5DSI8_ZYGRC or C5DTH7_ZYGRC

3. aldehyde dehydrogenase (acetylaldehyde, NAD), EC 1.2.1.5
   acetaldehyde + H2O + NAD -> acetate + 2 H+ + NADH  (mitochondrion)
   Genes: C5DSI8_ZYGRC or C5DTH7_ZYGRC

4. aldehyde dehydrogenase (acetylaldehyde, NADP), EC 1.2.1.5
   acetaldehyde + H2O + NADP(+) -> acetate + 2 H+ + NADPH  (mitochondrion)
   Genes: C5DSI8_ZYGRC or C5DTH7_ZYGRC

5. aldehyde dehydrogenase (indole-3-acetaldehyde, NAD), EC 1.2.1.5
   H2O + indol-3-ylacetaldehyde + NAD -> 2 H+ + indole-3-acetate + NADH  (mitochondrion)
   Genes: C5DSI8_ZYGRC or C5DTH7_ZYGRC

6. aldehyde dehydrogenase (indole-3-acetaldehyde, NADP), EC 1.2.1.4
   H2O + indol-3-ylacetaldehyde + NADP(+) -> 2 H+ + indole-3-acetate + NADPH  (cytoplasm)
   Genes: C5DSI8_ZYGRC or C5DTH7_ZYGRC

7. aldehyde dehydrogenase (indole-3-acetaldehyde, NADP), EC 1.2.1.5
   H2O + indol-3-ylacetaldehyde + NADP(+) -> 2 H+ + indole-3-acetate + NADPH  (mitochondrion)
   Genes: C5DSI8_ZYGRC or C5DTH7_ZYGRC

8. aldehyde dehydrogenase (phenylacetaldehyde, NAD), EC 1.2.1.3
   H2O + NAD + phenylacetaldehyde -> 2 H+ + NADH + phenylacetic acid  (cytoplasm)
   Genes: ZYRO0A07216g [C5DPY8_ZYGRC] or C5DPZ0_ZYGRC

9. Aminobutyraldehyde dehydrogenase, EC 1.2.1.5
   4-aminobutanal + H2O + NAD -> gamma-aminobutyrate + 2 H+ + NADH  (mitochondrion)
   Genes: C5DSI8_ZYGRC or C5DTH7_ZYGRC

10. ATP phosphoribosyltransferase, EC 2.4.2.17
   ATP + PRPP -> 5-phosphoribosyl-ATP + diphosphate  (cytoplasm)
   Genes: C5DWQ6_ZYGRC

11. phosphoribosyl-ATP pyrophosphatase, EC 1.1.1.23, 3.5.4.19, 3.6.1.31
   5-phosphoribosyl-ATP + H2O -> 1-(5-phosphoribosyl)-5'-AMP + diphosphate + H+  (cytoplasm)
   Genes: C5DZ22_ZYGRC

12. phosphoribosyl-AMP cyclohydrolase, EC 1.1.1.23, 3.5.4.19, 3.6.1.31
   1-(5-phosphoribosyl)-5'-AMP + H2O -> 1-(5-phospho-D-ribosyl)-5-[(5-phospho-D-ribosylamino)methylideneamino]imidazole-4-carboxamide  (cytoplasm)
   Genes: C5DZ22_ZYGRC

13. 1-(5-phosphoribosyl)-5-[(5-phosphoribosylamino)methylideneamino)imidazole-4-carboxamide isomerase (No1)
   1-(5-phospho-D-ribosyl)-5-[(5-phospho-D-ribosylamino)methylideneamino]imidazole-4-carboxamide + 8.6806e-06 prot_C5DWL4 -> 5-[(5-phospho-1-deoxy-D-ribulos-1-ylamino)methylideneamino]-1-(5-phospho-D-ribosyl)imidazole-4-carboxamide  (cytoplasm)
   Genes: C5DWL4_ZYGRC

14. Imidazole-glycerol-3-phosphate synthase (No1)
   5-[(5-phospho-1-deoxy-D-ribulos-1-ylamino)methylideneamino]-1-(5-phospho-D-ribosyl)imidazole-4-carboxamide + L-glutamine + 2.3742e-05 prot_C5E1L8 -> AICAR + D-erythro-1-(imidazol-4-yl)glycerol 3-phosphate + H+ + L-glutamate  (cytoplasm)
   Genes: C5E1L8_ZYGRC

15. imidazoleglycerol-phosphate dehydratase (No1)
   D-erythro-1-(imidazol-4-yl)glycerol 3-phosphate + 0.00010753 prot_Q9UVE1 -> 3-(imidazol-4-yl)-2-oxopropyl dihydrogen phosphate + H2O  (cytoplasm)
   Genes: HIS7 [HIS7_ZYGRC]

16. histidinol-phosphate transaminase, EC 2.6.1.9
   3-(imidazol-4-yl)-2-oxopropyl dihydrogen phosphate + L-glutamate -> 2-oxoglutarate + L-histidinol phosphate  (cytoplasm)
   Genes: C5DPA3_ZYGRC

17. histidinol-phosphatase (No1)
   H2O + L-histidinol phosphate + 6.6138e-07 prot_C5E1R2 -> L-histidinol + phosphate  (cytoplasm)
   Genes: C5E1R2_ZYGRC

18. histidinol dehydrogenase, EC 1.1.1.23, 3.5.4.19, 3.6.1.31
   H2O + L-histidinol + 2 NAD -> 3 H+ + L-histidine + 2 NADH  (cytoplasm)
   Genes: C5DZ22_ZYGRC

19. acetaldehyde dehydrogenase, EC 1.2.1.3
   acetaldehyde + H2O + NAD -> acetate + H+ + NADH  (cytoplasm)
   Genes: ZYRO0A07216g [C5DPY8_ZYGRC] or C5DSI8_ZYGRC or C5DTH7_ZYGRC or C5DPZ0_ZYGRC

Genes: ZYRO0A07216g, C5DPZ0_ZYGRC, C5DSI8_ZYGRC, C5DTH7_ZYGRC, C5DWQ6_ZYGRC, C5DZ22_ZYGRC, C5DPA3_ZYGRC, C5DWL4_ZYGRC, C5E1R2_ZYGRC, C5E1L8_ZYGRC, HIS7

Subsystem: Histidine metabolism